Methylamine degradation in Thermogemmatispora aurantia

Class: One-carbon metabolism. Proteins placed by automatic annotation (unreviewed entries).

Other members. Genes: KTAU_19530 (A0A5J4KB12)
